A KEGG organism pathway
Organism: Pseudarthrobacter sp. NIBRBAC000502771 (Prokaryotes > Bacteria > Actinomycetota > Pseudarthrobacter)
The steps and any description are KEGG's general ones. This genome's genes are matched to them by orthology.

Reactions
- L-Tryptophan => L-Formylkynurenine. L-Tryptophan + Oxygen <=> L-Formylkynurenine (R00678, EC 1.13.11.11). Catalysed by tryptophan 2,3-dioxygenase: kynA (NIBR502771_18510).
- 3-Hydroxy-L-kynurenine => 3-Hydroxyanthranilate. 3-Hydroxy-L-kynurenine + H2O <=> 3-Hydroxyanthranilate + L-Alanine (R02668, EC 3.7.1.3). Catalysed by kynureninase: NIBR502771_18505.
- 2-Amino-3-carboxymuconate semialdehyde => 2-Aminomuconate semialdehyde. 2-Amino-3-carboxymuconate semialdehyde <=> 2-Aminomuconate semialdehyde + CO2 (R04323, EC 4.1.1.45). Catalysed by aminocarboxymuconate-semialdehyde decarboxylase: NIBR502771_04395.
- 3-Hydroxyanthranilate => Cinnavalininate. 2 3-Hydroxyanthranilate + 4 Oxygen <=> Cinnavalininate + 2 Superoxide + 2 Hydrogen peroxide + 2 H+ (R02670, EC 1.11.1.21, 1.11.1.6). Catalysed by catalase: NIBR502771_04050, NIBR502771_10345; catalase-peroxidase: katG (NIBR502771_07850).
- (Indol-3-yl)acetamide => Indole-3-acetate. (Indol-3-yl)acetamide + H2O <=> Indole-3-acetate + Ammonia (R03096, EC 3.5.1.4). Catalysed by amidase: NIBR502771_04095, NIBR502771_05030.
- L-Formylkynurenine => Formylanthranilate. L-Formylkynurenine + H2O <=> Formylanthranilate + L-Alanine (R03936, EC 3.7.1.3). Catalysed by kynureninase: NIBR502771_18505.
- L-Kynurenine => Anthranilate. L-Kynurenine + H2O <=> Anthranilate + L-Alanine (R00987, EC 3.7.1.3). Catalysed by kynureninase: NIBR502771_18505.
- 2-Oxoadipate => Glutaryl-CoA. 2-Oxoadipate + CoA + NAD+ <=> Glutaryl-CoA + CO2 + NADH + H+ (R01933, EC 1.2.1.-). Catalysed by dihydrolipoyl dehydrogenase: lpdA (NIBR502771_17500).
- Glutaryl-CoA => Crotonoyl-CoA. Glutaryl-CoA + Electron-transferring flavoprotein <=> Crotonoyl-CoA + Reduced electron-transferring flavoprotein + CO2 (R02488, EC 1.3.8.6). Catalysed by glutaryl-CoA dehydrogenase: NIBR502771_01700, NIBR502771_03195, NIBR502771_03410, NIBR502771_10460, NIBR502771_18800.
- Crotonoyl-CoA => (S)-3-Hydroxybutanoyl-CoA. (S)-3-Hydroxybutanoyl-CoA <=> Crotonoyl-CoA + H2O (R03026, EC 4.2.1.17). Catalysed by enoyl-CoA hydratase: NIBR502771_02490.
- Acetoacetyl-CoA => Acetyl-CoA. 2 Acetyl-CoA <=> CoA + Acetoacetyl-CoA (R00238, EC 2.3.1.9). Catalysed by acetyl-CoA C-acetyltransferase: NIBR502771_02470, NIBR502771_03200, NIBR502771_10795, NIBR502771_15040, NIBR502771_15200.

The pathway described above: Tryptophan metabolism - Pseudarthrobacter sp. NIBRBAC000502771
KEGG pathway psni00380
Class: Metabolism > Amino acid metabolism
